A KEGG organism pathway
Organism: Paracoccus aestuarii (Prokaryotes > Bacteria > Alphaproteobacteria > Paracoccus)
Derived from the reference map by orthology, which does not show that the pathway is active here.

[Reaction sequence 1 (genes listed for only part of it)]
Step 1: Geranylgeranyl diphosphate => Prephytoene diphosphate. 2 Geranylgeranyl diphosphate <=> Diphosphate + Prephytoene diphosphate (R02065, EC 2.5.1.32). Catalysed by 15-cis-phytoene synthase: JHW48_06560.
Step 2: Prephytoene diphosphate => 15-cis-Phytoene. Prephytoene diphosphate <=> Diphosphate + 15-cis-Phytoene (R04218, EC 2.5.1.32). Catalysed by 15-cis-phytoene synthase: JHW48_06560.
Step 3: 15-cis-Phytoene => 15,9'-dicis-Phytofluene. Reaction R09653. No gene is listed for this step.
Step 4: 15,9'-dicis-Phytofluene => 9,15,9'-tricis-zeta-Carotene. Reaction R09654. No gene is listed for this step.
Step 5: 9,15,9'-tricis-zeta-Carotene => 9,9'-dicis-zeta-Carotene. Reaction R09655. No gene is listed for this step.
Step 6: 9,9'-dicis-zeta-Carotene => 7,9,9'-tricis-Neurosporene. Reaction R09656. No gene is listed for this step.
Step 7: 7,9,9'-tricis-Neurosporene => 7,9,7',9'-tetracis-Lycopene. Reaction R09658. No gene is listed for this step.
Step 8: 7,9,7',9'-tetracis-Lycopene => Lycopene. Reaction R07512. No gene is listed for this step.
Step 9: From the product of step 2: 15-cis-Phytoene => all-trans-Phytofluene. 15-cis-Phytoene + Acceptor <=> all-trans-Phytofluene + Reduced acceptor (R09692, EC 1.3.99.28, 1.3.99.29, 1.3.99.31). Catalysed by phytoene desaturase: JHW48_06565.
Step 10: all-trans-Phytofluene => all-trans-zeta-Carotene. all-trans-Phytofluene + Acceptor <=> all-trans-zeta-Carotene + Reduced acceptor (R04787, EC 1.3.99.28, 1.3.99.29, 1.3.99.31). Catalysed by phytoene desaturase: JHW48_06565.
Step 11: all-trans-zeta-Carotene => all-trans-Neurosporene. all-trans-zeta-Carotene + Reduced acceptor + Oxygen <=> all-trans-Neurosporene + 2 H2O + Acceptor (R04798, EC 1.3.99.26, 1.3.99.28, 1.3.99.31). Catalysed by phytoene desaturase: JHW48_06565.
Step 12: all-trans-Neurosporene => Lycopene. all-trans-Neurosporene + Reduced acceptor + Oxygen <=> Lycopene + Acceptor + 2 H2O (R04800, EC 1.3.99.26, 1.3.99.31). Catalysed by phytoene desaturase: JHW48_06565.

[Reaction sequence 2]
Step 1: beta-Carotene => Echinenone. beta-Carotene + 2 Reduced acceptor + 2 Oxygen <=> Echinenone + 2 Acceptor + 3 H2O (R05345, EC 1.14.99.63). Catalysed by beta-carotene/zeaxanthin 4-ketolase: JHW48_06580.
Step 2: Echinenone => Canthaxanthin. Echinenone + 2 Reduced acceptor + 2 Oxygen <=> Canthaxanthin + 2 Acceptor + 3 H2O (R07563, EC 1.14.99.63). Catalysed by beta-carotene/zeaxanthin 4-ketolase: JHW48_06580.
Step 3: Canthaxanthin => Phoenicoxanthin. Canthaxanthin + 2 Reduced ferredoxin + H+ + Oxygen <=> Phoenicoxanthin + 2 Oxidized ferredoxin + H2O (R07568, EC 1.14.15.24). Catalysed by beta-carotene 3-hydroxylase: JHW48_06575.
Step 4: Phoenicoxanthin => Astaxanthin. Phoenicoxanthin + 2 Reduced ferredoxin + H+ + Oxygen <=> Astaxanthin + 2 Oxidized ferredoxin + H2O (R07572, EC 1.14.15.24). Catalysed by beta-carotene 3-hydroxylase: JHW48_06575.

[Reaction sequence 3]
Step 1: Lycopene <=> gamma-Carotene (R05341, EC 5.5.1.19). Catalysed by lycopene beta-cyclase: crtY (JHW48_06570).
Step 2: gamma-Carotene <=> beta-Carotene (R03824, EC 5.5.1.19). Catalysed by lycopene beta-cyclase: crtY.
Step 3: beta-Carotene => beta-Cryptoxanthin. beta-Carotene + 2 Reduced ferredoxin + H+ + Oxygen <=> beta-Cryptoxanthin + 2 Oxidized ferredoxin + H2O (R07558, EC 1.14.15.24). Catalysed by beta-carotene 3-hydroxylase: JHW48_06575.
Step 4: beta-Cryptoxanthin => Zeaxanthin. beta-Cryptoxanthin + 2 Reduced ferredoxin + H+ + Oxygen <=> Zeaxanthin + 2 Oxidized ferredoxin + H2O (R07559, EC 1.14.15.24). Catalysed by beta-carotene 3-hydroxylase: JHW48_06575.

[Reaction sequence 4 (genes listed for only part of it)]
Step 1: Lycopene => delta-Carotene. Reaction R06963. No gene is listed for this step.
Step 2: delta-Carotene <=> alpha-Carotene (R06962, EC 5.5.1.19). Catalysed by lycopene beta-cyclase: crtY.
Step 3: alpha-Carotene => Zeinoxanthin. alpha-Carotene + 2 Reduced ferredoxin + H+ + Oxygen <=> Zeinoxanthin + 2 Oxidized ferredoxin + H2O (R07530, EC 1.14.15.24). Catalysed by beta-carotene 3-hydroxylase: JHW48_06575.
Step 4: Zeinoxanthin => Lutein. Reaction R07531. No gene is listed for this step.

[Further reactions]
* Prephytoene diphosphate => 15-cis-Phytoene. Prephytoene diphosphate <=> all-trans-Phytoene + Diphosphate (R07270, EC 2.5.1.32). Catalysed by 15-cis-phytoene synthase: JHW48_06560.
* all-trans-Neurosporene <=> beta-Zeacarotene (R04801, EC 5.5.1.19). Catalysed by lycopene beta-cyclase: crtY.
* beta-Zeacarotene <=> 7,8-Dihydro-beta-carotene (R07856, EC 5.5.1.19). Catalysed by lycopene beta-cyclase: crtY.
* (3R,2'S)-Myxol 2'-alpha-L-fucoside => (3S,2'S)-4-Ketomyxol 2'-alpha-L-fucoside. (3R,2'S)-Myxol 2'-alpha-L-fucoside + 2 Reduced acceptor + 2 Oxygen <=> (3S,2'S)-4-Ketomyxol 2'-alpha-L-fucoside + 2 Acceptor + 3 H2O (R07557, EC 1.14.99.64). Catalysed by beta-carotene/zeaxanthin 4-ketolase: JHW48_06580.
* alpha-Cryptoxanthin => Lutein. alpha-Cryptoxanthin + 2 Reduced ferredoxin + H+ + Oxygen <=> Lutein + 2 Oxidized ferredoxin + H2O (R07851, EC 1.14.15.24). Catalysed by beta-carotene 3-hydroxylase: JHW48_06575.
* Echinenone => 3'-Hydroxyechinenone. Echinenone + 2 Reduced ferredoxin + H+ + Oxygen <=> 3'-Hydroxyechinenone + 2 Oxidized ferredoxin + H2O (R07561, EC 1.14.15.24). Catalysed by beta-carotene 3-hydroxylase: JHW48_06575.
* 3'-Hydroxyechinenone => Phoenicoxanthin. 3'-Hydroxyechinenone + 2 Reduced acceptor + 2 Oxygen <=> Phoenicoxanthin + 2 Acceptor + 3 H2O (R07566, EC 1.14.99.64). Catalysed by beta-carotene/zeaxanthin 4-ketolase: JHW48_06580.
* 3'-Hydroxyechinenone => Adonixanthin. 3'-Hydroxyechinenone + 2 Reduced ferredoxin + H+ + Oxygen <=> Adonixanthin + 2 Oxidized ferredoxin + H2O (R07569, EC 1.14.15.24). Catalysed by beta-carotene 3-hydroxylase: JHW48_06575.
* Adonixanthin => Astaxanthin. Adonixanthin + 2 Reduced acceptor + 2 Oxygen <=> Astaxanthin + 2 Acceptor + 3 H2O (R07573, EC 1.14.99.64). Catalysed by beta-carotene/zeaxanthin 4-ketolase: JHW48_06580.
* Echinenone => 3-Hydroxyechinenone. Echinenone + 2 Reduced ferredoxin + H+ + Oxygen <=> 3-Hydroxyechinenone + 2 Oxidized ferredoxin + H2O (R07562, EC 1.14.15.24). Catalysed by beta-carotene 3-hydroxylase: JHW48_06575.
* 3-Hydroxyechinenone => Phoenicoxanthin. 3-Hydroxyechinenone + 2 Reduced acceptor + 2 Oxygen <=> Phoenicoxanthin + 2 Acceptor + 3 H2O (R07567, EC 1.14.99.63). Catalysed by beta-carotene/zeaxanthin 4-ketolase: JHW48_06580.
* 3-Hydroxyechinenone => Adonixanthin. 3-Hydroxyechinenone + 2 Reduced ferredoxin + H+ + Oxygen <=> Adonixanthin + 2 Oxidized ferredoxin + H2O (R07570, EC 1.14.15.24). Catalysed by beta-carotene 3-hydroxylase: JHW48_06575.
* Zeaxanthin => Adonixanthin. Zeaxanthin + 2 Reduced acceptor + 2 Oxygen <=> Adonixanthin + 2 Acceptor + 3 H2O (R07571, EC 1.14.99.64). Catalysed by beta-carotene/zeaxanthin 4-ketolase: JHW48_06580.
* beta-Cryptoxanthin => 3'-Hydroxyechinenone. beta-Cryptoxanthin + 2 Reduced acceptor + 2 Oxygen <=> 3'-Hydroxyechinenone + 2 Acceptor + 3 H2O (R07564, EC 1.14.99.63). Catalysed by beta-carotene/zeaxanthin 4-ketolase: JHW48_06580.
* beta-Cryptoxanthin => 3-Hydroxyechinenone. beta-Cryptoxanthin + 2 Reduced acceptor + 2 Oxygen <=> 3-Hydroxyechinenone + 2 Acceptor + 3 H2O (R07565, EC 1.14.99.64). Catalysed by beta-carotene/zeaxanthin 4-ketolase: JHW48_06580.

Name of this pathway: Carotenoid biosynthesis - Paracoccus aestuarii
KEGG pathway paex00906
Class: Metabolism > Metabolism of terpenoids and polyketides

[Modules complete in this genome]
* Lycopene biosynthesis, geranylgeranyl-PP => lycopene (M00097)
* Astaxanthin biosynthesis, beta-carotene => astaxanthin (M01044)
* Zeaxanthin biosynthesis, lycopene => beta-carotene => zeaxanthin (M01045)
